Clusters of the STRING functional association network
Organism: Zea mays

GINS complex: Pco124429, A0A1D6F507, A0A1D6FRS7, A0A1D6IPE8, A0A1D6IXQ3, A0A1D6J1W6, K7UBM9_MAIZE
Mixed, incl. Replication fork arrest, and DNA polymerase epsilon catalytic subunit: A0A1D6I414, Cl68545_1, A0A1D6MTE2, A0A1D6NAI2, B4FC10_MAIZE, B4FG21_MAIZE
Polymerase switching, and XPG, N-terminal: A0A1D6E1M0, A0A1D6E842, A0A1D6F6V5, A0A1D6FMY2, A0A1D6G3N7, A0A1D6GDY1, LOC103625817, A0A1D6H8Z3, A0A1D6HVN4, LOC103632410, A0A1D6I1N4, A0A1D6IX13, A0A1D6J8S9, Si486090a03, A0A1D6K2U0, A0A1D6K989, A0A1D6KL61, LOC100383890, A0A1D6L3L4, A0A1D6L799, A0A1D6LDB2, A0A1D6M1T7, LOC100381942, A0A1D6MVL6, LOC100194009, A0A1D6NA11, IDP264, A0A1D6NDB8, LOC103651343, A0A1D6NLS5, A0A1D6PE79, Cl28653_1(116), A0A1D6PWT8, LOC103653964, A0A1D6Q9Y9, A0A1D6QCC6, LOC103654581, Cl3646_1, B4FA14_MAIZE, FEN1, B4FIU9_MAIZE, B4FJC2_MAIZE, B4FQT5_MAIZE, B4FY76_MAIZE, Pco108913, CADR16, C0P521_MAIZE, Pco140340(678), C0PFR0_MAIZE, PCNA, ZmPCNA2
DNA replication factor C complex, and Ctf18 RFC-like complex: A0A1D6E842, A0A1D6F6V5, A0A1D6G3N7, LOC103625817, A0A1D6HVN4, A0A1D6I1N4, A0A1D6IX13, A0A1D6J8S9, Si486090a03, A0A1D6K2U0, A0A1D6K989, A0A1D6L3L4, A0A1D6L799, LOC100381942, A0A1D6NA11, A0A1D6NDB8, A0A1D6PE79, Cl28653_1(116), A0A1D6PWT8, LOC103653964, A0A1D6Q9Y9, B4FIU9_MAIZE, B4FJC2_MAIZE, B4FQT5_MAIZE, B4FY76_MAIZE, Pco108913
DNA replication factor C complex, and Ctf18 RFC-like complex: A0A1D6F6V5, LOC103625817, A0A1D6HVN4, A0A1D6I1N4, A0A1D6IX13, Si486090a03, A0A1D6K2U0, A0A1D6K989, A0A1D6L3L4, A0A1D6L799, LOC100381942, A0A1D6NA11, A0A1D6NDB8, A0A1D6PE79, Cl28653_1(116), LOC103653964, B4FIU9_MAIZE, B4FJC2_MAIZE, B4FQT5_MAIZE, B4FY76_MAIZE, Pco108913
Mixed, incl. Replication factor C, C-terminal, and Ctf18 RFC-like complex: LOC103625817, A0A1D6I1N4, Si486090a03, A0A1D6K989, LOC100381942, A0A1D6PE79, B4FIU9_MAIZE, B4FJC2_MAIZE, B4FQT5_MAIZE, Pco108913
Replication factor C, C-terminal, and DNA polymerase III, clamp loader complex, gamma/delta/delta subunit, C-terminal: LOC103625817, A0A1D6K989, B4FJC2_MAIZE, B4FQT5_MAIZE, Pco108913
Mixed, incl. Checkpoint clamp complex, and Checkpoint protein Rad17/Rad24: A0A1D6HVN4, A0A1D6K2U0, A0A1D6NDB8, Cl28653_1(116), LOC103653964, B4FY76_MAIZE
Mixed, incl. DNA replication initiation, and XPG, N-terminal: A0A1D6E1M0, A0A1D6FMY2, A0A1D6GDY1, A0A1D6H8Z3, LOC103632410, A0A1D6KL61, LOC100383890, A0A1D6LDB2, A0A1D6M1T7, A0A1D6MVL6, LOC100194009, IDP264, LOC103651343, A0A1D6NLS5, A0A1D6QCC6, LOC103654581, Cl3646_1, B4FA14_MAIZE, FEN1, CADR16, C0P521_MAIZE, Pco140340(678), C0PFR0_MAIZE, PCNA, ZmPCNA2
DNA replication initiation, and XPG, N-terminal: A0A1D6E1M0, A0A1D6FMY2, A0A1D6H8Z3, LOC103632410, A0A1D6KL61, A0A1D6MVL6, LOC100194009, IDP264, A0A1D6NLS5, A0A1D6QCC6, LOC103654581, Cl3646_1, B4FA14_MAIZE, CADR16, C0P521_MAIZE, Pco140340(678), C0PFR0_MAIZE
DNA replication initiation: A0A1D6FMY2, A0A1D6H8Z3, A0A1D6KL61, A0A1D6MVL6, LOC100194009, LOC103654581, Cl3646_1, B4FA14_MAIZE, CADR16, C0P521_MAIZE, Pco140340(678)
Alpha DNA polymerase:primase complex: A0A1D6FMY2, A0A1D6MVL6, LOC100194009, Cl3646_1, Pco140340(678)
Flap endonuclease 1, and DNA ligase N terminus: A0A1D6GDY1, LOC100383890, LOC103651343, FEN1, PCNA
Mixed, incl. Homologous DNA Pairing and Strand Exchange, and Sensing of DNA Double Strand Breaks: A0A1D6DX51, A0A1D6E647, A0A1D6EH49, A0A1D6EQT6, A0A1D6EWI8, A0A1D6EZG3, A0A1D6FF61, A0A1D6FVE8, A0A1D6FXS0, A0A1D6GP16, A0A1D6H2V5, A0A1D6H580, A0A1D6H624, LOC103627300, A0A1D6HC20, A0A1D6HM55, A0A1D6I7V9, LOC103633141, A0A1D6IL54, LOC100216554, A0A1D6IVZ6, A0A1D6J046, A0A1D6J246, LOC103634545, A0A1D6KGK5, A0A1D6KZE6, A0A1D6L1J6, A0A1D6LIT8, A0A1D6LWZ0, A0A1D6LXI1, A0A1D6M648, A0A1D6MNK7, A0A1D6MTQ6, LOC103650437, LOC103650352, A0A1D6N1N6, A0A1D6N349, A0A1D6N645, A0A1D6NYP8, A0A1D6NYQ2, A0A1D6NZT0, LOC103639034, A0A1D6PCH8, A0A1D6PNE9, A0A1D6PV53, A0A1D6Q3E5, A0A1D6Q3Q1, B4F8P1_MAIZE, B4FWT4_MAIZE, B6T9G2_MAIZE, B6TPY8_MAIZE, Umc1959, C0PK80_MAIZE, C4J6Y8_MAIZE, C4JB18_MAIZE, K7U0W3_MAIZE, K7UFB2_MAIZE, cl2-2
Mixed, incl. Homologous DNA Pairing and Strand Exchange, and Sensing of DNA Double Strand Breaks: A0A1D6DX51, A0A1D6E647, A0A1D6EH49, A0A1D6EWI8, A0A1D6EZG3, A0A1D6FF61, A0A1D6FVE8, A0A1D6FXS0, A0A1D6GP16, A0A1D6H580, A0A1D6H624, LOC103627300, A0A1D6HC20, A0A1D6HM55, A0A1D6I7V9, LOC103633141, A0A1D6IL54, LOC100216554, A0A1D6IVZ6, A0A1D6J046, LOC103634545, A0A1D6KGK5, A0A1D6KZE6, A0A1D6L1J6, A0A1D6LIT8, A0A1D6LWZ0, A0A1D6LXI1, A0A1D6M648, A0A1D6MNK7, LOC103650437, LOC103650352, A0A1D6N1N6, A0A1D6N349, A0A1D6N645, A0A1D6NYP8, A0A1D6NYQ2, A0A1D6NZT0, LOC103639034, A0A1D6PNE9, A0A1D6PV53, A0A1D6Q3E5, A0A1D6Q3Q1, B4FWT4_MAIZE, B6T9G2_MAIZE, B6TPY8_MAIZE, Umc1959, C0PK80_MAIZE, C4J6Y8_MAIZE, C4JB18_MAIZE, K7U0W3_MAIZE, K7UFB2_MAIZE, cl2-2
Mixed, incl. Homologous DNA Pairing and Strand Exchange, and Sensing of DNA Double Strand Breaks: A0A1D6DX51, A0A1D6E647, A0A1D6EH49, A0A1D6EWI8, A0A1D6EZG3, A0A1D6FF61, A0A1D6FVE8, A0A1D6GP16, A0A1D6H580, A0A1D6H624, LOC103627300, A0A1D6HC20, A0A1D6HM55, A0A1D6I7V9, LOC103633141, A0A1D6IL54, LOC100216554, LOC103634545, A0A1D6KGK5, A0A1D6KZE6, A0A1D6L1J6, A0A1D6LIT8, A0A1D6LWZ0, A0A1D6LXI1, A0A1D6M648, A0A1D6MNK7, LOC103650437, LOC103650352, A0A1D6N1N6, A0A1D6N349, A0A1D6N645, A0A1D6NYP8, A0A1D6NYQ2, A0A1D6PNE9, A0A1D6PV53, A0A1D6Q3E5, A0A1D6Q3Q1, B4FWT4_MAIZE, B6T9G2_MAIZE, B6TPY8_MAIZE, Umc1959, C0PK80_MAIZE, C4J6Y8_MAIZE, C4JB18_MAIZE, K7U0W3_MAIZE, K7UFB2_MAIZE
DNA recombination and repair protein RecA-like, ATP-binding domain, and Four-way junction helicase activity: A0A1D6EWI8, A0A1D6EZG3, A0A1D6FF61, A0A1D6FVE8, A0A1D6H580, LOC103627300, A0A1D6HM55, A0A1D6I7V9, A0A1D6IL54, A0A1D6KGK5, A0A1D6L1J6, A0A1D6LIT8, A0A1D6LWZ0, A0A1D6LXI1, LOC103650437, A0A1D6N1N6, A0A1D6N349, A0A1D6N645, A0A1D6PNE9, A0A1D6Q3Q1, B6TPY8_MAIZE, Umc1959, C0PK80_MAIZE
Mixed, incl. DNA recombinase mediator complex, and DNA topoisomerase, type IA: A0A1D6EZG3, A0A1D6FF61, A0A1D6FVE8, A0A1D6H580, LOC103627300, A0A1D6HM55, A0A1D6I7V9, A0A1D6IL54, A0A1D6L1J6, A0A1D6LIT8, A0A1D6LWZ0, A0A1D6LXI1, LOC103650437, A0A1D6N645, B6TPY8_MAIZE, C0PK80_MAIZE
DNA recombinase mediator complex, and Rad51: A0A1D6EZG3, A0A1D6FVE8, A0A1D6H580, LOC103627300, A0A1D6HM55, A0A1D6IL54, A0A1D6L1J6, A0A1D6LIT8, A0A1D6N645, B6TPY8_MAIZE
DNA recombinase mediator complex: A0A1D6FVE8, LOC103627300, A0A1D6IL54, A0A1D6N645, B6TPY8_MAIZE
Mixed, incl. Sensing of DNA Double Strand Breaks, and BRCT domain-containing protein At4g02110-like: A0A1D6DX51, A0A1D6E647, A0A1D6EH49, A0A1D6GP16, A0A1D6H624, A0A1D6HC20, LOC103633141, LOC100216554, LOC103634545, A0A1D6M648, A0A1D6MNK7, A0A1D6PV53, A0A1D6Q3E5, B4FWT4_MAIZE, B6T9G2_MAIZE, C4J6Y8_MAIZE, C4JB18_MAIZE, K7U0W3_MAIZE, K7UFB2_MAIZE
Sensing of DNA Double Strand Breaks, and BRCA1-associated: A0A1D6DX51, A0A1D6E647, A0A1D6EH49, A0A1D6GP16, A0A1D6HC20, LOC103633141, LOC100216554, LOC103634545, A0A1D6M648, A0A1D6MNK7, A0A1D6PV53, B6T9G2_MAIZE, K7UFB2_MAIZE
Mre11 complex, and BRCA1-associated: A0A1D6DX51, A0A1D6E647, A0A1D6GP16, A0A1D6HC20, A0A1D6MNK7, K7UFB2_MAIZE
Mixed, incl. Protein Red-like, and ER-Phagosome pathway: A0A1D6EFX4, A0A1D6KA20, A0A1D6KAW1, A0A1D6KFN8, A0A1D6N6M3, A0A1D6N9V5, A0A1D6PHG2, A0A1D6PVZ6, B4FDK7_MAIZE, B4FZQ0_MAIZE
Error-prone translesion synthesis, and DNA recombination/repair protein RecA, conserved site: A0A1D6E266, A0A1D6GLR1, A0A1D6GU80, A0A1D6INH0, A0A1D6IV17, A0A1D6K584, A0A1D6KGA5, A0A1D6LD06, A0A1D6N4C4, A0A1D6NB48, A0A1D6NQ57, A0A1D6NQY1, A0A1D6P4Z0, LOC103639640, A0A1D6PMX5, A0A1D6QNI3, IDP355, B6SLE7_MAIZE, C0HJ69_MAIZE, cl2-1
impB/mucB/samB family, and DNA recombination/repair protein RecA, conserved site: A0A1D6GLR1, A0A1D6GU80, A0A1D6INH0, A0A1D6IV17, A0A1D6K584, A0A1D6KGA5, A0A1D6LD06, A0A1D6N4C4, A0A1D6NB48, A0A1D6NQ57, A0A1D6PMX5, IDP355, C0HJ69_MAIZE
impB/mucB/samB family C-terminal domain, and Zeta DNA polymerase complex: A0A1D6GLR1, A0A1D6GU80, A0A1D6INH0, A0A1D6KGA5, A0A1D6NB48
DNA recombination/repair protein RecA, conserved site, and DNA repair Rad51/transcription factor NusA, alpha-helical: A0A1D6N4C4, A0A1D6NQ57, A0A1D6PMX5, IDP355, C0HJ69_MAIZE
Mixed, incl. ER-Phagosome pathway, and Ribosomal protein L23: A0A1D6EFX4, A0A1D6KAW1, A0A1D6PHG2, A0A1D6PVZ6, B4FZQ0_MAIZE
Mismatched DNA binding, and 5-3 exonuclease, N-terminal resolvase-like domain: A0A1D6EC39, A0A1D6EUL9, A0A1D6EUM0, A0A1D6EUM2, A0A1D6EUN3, A0A1D6EVR7, A0A1D6G7S0, A0A1D6GHY5, LOC100274706, LOC542626, A0A1D6IIM1, MSH1, A0A1D6JIG9, LOC100273582, A0A1D6K341, A0A1D6MJA6, LOC100193153, A0A1D6NSW8, A0A1D6PTR7, A0A1D6Q3Y5, LOC103654570, Pco062952, B7ZZ62_MAIZE, K7W1B0_MAIZE, MUS1
Mismatched DNA binding: A0A1D6EUL9, A0A1D6EUM0, A0A1D6EUM2, A0A1D6EUN3, A0A1D6EVR7, A0A1D6GHY5, LOC542626, A0A1D6IIM1, MSH1, A0A1D6JIG9, A0A1D6K341, A0A1D6MJA6, A0A1D6NSW8, A0A1D6PTR7, A0A1D6Q3Y5, Pco062952, K7W1B0_MAIZE, MUS1
Mismatch repair complex, and Nucleotide hydrolase: A0A1D6EUL9, A0A1D6EUM0, A0A1D6EUN3, A0A1D6GHY5, LOC542626, A0A1D6IIM1, A0A1D6JIG9, A0A1D6K341, A0A1D6MJA6, A0A1D6NSW8, A0A1D6Q3Y5, K7W1B0_MAIZE, MUS1
Mismatch repair complex: A0A1D6EUN3, LOC542626, A0A1D6IIM1, A0A1D6MJA6, A0A1D6NSW8, A0A1D6Q3Y5, K7W1B0_MAIZE, MUS1
Mixed, incl. DNA topoisomerase, type IA, zn finger, and Negative regulation of meiotic nuclear division: A0A1D6EC39, LOC100274706, LOC100273582, LOC100193153, LOC103654570
Mixed, incl. DNA-(apurinic or apyrimidinic site) endonuclease activity, and Double-strand break repair via nonhomologous end joining: A0A1D6E090, A0A1D6F8Z7, A0A1D6G7S3, A0A1D6G9V5, LOC103627237, A0A1D6HBI9, LOC100285435, A0A1D6IA11, NTH1, A0A1D6IUF7, A0A1D6IX31, A0A1D6J140, A0A1D6JZE9, A0A1D6KCE0, A0A1D6L3L9, LOC100281554, A0A1D6LQM1, TIDP2935, Dnp2, Cl12984_1a, BA1, A0A1D6N9G1, A0A1D6ND74, A0A1D6NRF0, A0A1D6PTZ1, A0A1D6Q721, B4FHY2_MAIZE, B4FY38_MAIZE, B4FZ58_MAIZE, B4G1L6_MAIZE, B6U6Y8_MAIZE, B8A356_MAIZE, PARP2, PARP1
Double-strand break repair via nonhomologous end joining, and POLB-Dependent Long Patch Base Excision Repair: A0A1D6E090, A0A1D6F8Z7, A0A1D6G7S3, LOC103627237, A0A1D6JZE9, A0A1D6L3L9, LOC100281554, A0A1D6LQM1, Dnp2, BA1, A0A1D6N9G1, A0A1D6ND74, A0A1D6NRF0, B4G1L6_MAIZE, B8A356_MAIZE, PARP2, PARP1
APEX1-Independent Resolution of AP Sites via the Single Nucleotide Replacement Pathway, and Double-strand break repair via nonhomologous end joining: A0A1D6E090, A0A1D6F8Z7, A0A1D6JZE9, A0A1D6L3L9, LOC100281554, A0A1D6LQM1, Dnp2, BA1, A0A1D6ND74, A0A1D6NRF0, B4G1L6_MAIZE, B8A356_MAIZE
Ku70:Ku80 complex, and DNA ligase IV complex: A0A1D6E090, A0A1D6F8Z7, A0A1D6L3L9, LOC100281554, A0A1D6LQM1, BA1
DNA-(apurinic or apyrimidinic site) endonuclease activity, and DNA-7-methylguanine glycosylase activity: A0A1D6G9V5, A0A1D6HBI9, LOC100285435, A0A1D6IA11, NTH1, A0A1D6IX31, A0A1D6J140, A0A1D6KCE0, TIDP2935, Cl12984_1a, A0A1D6PTZ1, A0A1D6Q721, B4FHY2_MAIZE, B4FY38_MAIZE, B4FZ58_MAIZE, B6U6Y8_MAIZE
DNA-(apurinic or apyrimidinic site) endonuclease activity: A0A1D6G9V5, A0A1D6HBI9, LOC100285435, A0A1D6IA11, NTH1, A0A1D6IX31, A0A1D6J140, TIDP2935, Cl12984_1a, A0A1D6Q721, B4FY38_MAIZE
